Other glycan degradation - Clostridiales bacterium FE2010
KEGG pathway cbaf00511
Organism: Clostridiales bacterium FE2010 (Prokaryotes > Bacteria > Clostridia > unclassified Eubacteriales)
The steps and any description are KEGG's general ones. This genome's genes are matched to them by orthology.
Only part of this genome's gene assignments is listed here.
Class: Metabolism > Glycan biosynthesis and metabolism

## Genes
- JS518_02115: hypothetical protein [K01190; EC 3.2.1.23]
- JS518_04415: DUF4982 domain-containing protein [K01190; EC 3.2.1.23]
- JS518_08870: DUF4982 domain-containing protein [K01190; EC 3.2.1.23]
- JS518_13185: DUF4981 domain-containing protein [K01190; EC 3.2.1.23]
- JS518_14735: DUF4982 domain-containing protein [K01190; EC 3.2.1.23]
- JS518_00615: alpha-mannosidase [K01191; EC 3.2.1.24]
- JS518_12830: glycoside hydrolase family 2 protein [K01192; EC 3.2.1.25]
- JS518_01405: alpha-L-fucosidase [K01206; EC 3.2.1.51]
